Organism: Persicirhabdus sediminis. Proteins placed by automatic annotation (unreviewed entries).

Sub-pathway: AMP from IMP
Step 1 of 2: adenylosuccinate synthase (EC 6.3.4.4). Genes: purA (JIN82_09440, A0A8J7MDF4)
  IMP + L-aspartate + GTP = N(6)-(1,2-dicarboxyethyl)-AMP + GDP + phosphate + 2 H(+) [RHEA:15753]
Step 2 of 2: adenylosuccinate lyase (EC 4.3.2.2). Genes: JIN82_09535 (A0A8J7MDR9)
  (2S)-2-[5-amino-1-(5-phospho-beta-D-ribosyl)imidazole-4-carboxamido]succinate = 5-amino-1-(5-phospho-beta-D-ribosyl)imidazole-4-carboxamide + fumarate [RHEA:23920]
  N(6)-(1,2-dicarboxyethyl)-AMP = fumarate + AMP [RHEA:16853]

Pathway: AMP biosynthesis via de novo pathway (purine metabolism) in Persicirhabdus sediminis.
